Porphyrin metabolism - Niabella ginsenosidivorans
KEGG pathway nia00860
Organism: Niabella ginsenosidivorans (Prokaryotes > Bacteria > Bacteroidota > Niabella)
Projected from a reference pathway through KEGG orthologs, so not all of it need apply to this organism.
Class: Metabolism > Metabolism of cofactors and vitamins

Porphyrins are a group of chemical compounds with the backbone ring structure consisting of four linked pyrrole units. Metal complexes of porphyrins, as well as those of corrinoids with the one-carbon shorter ring structure, play important biological roles. They include iron-containing heme, magnesium-containing chlorophyll, nickel-containing coenzyme F430 and cobalt-containing cobamide (such as vitamin B12 coenzyme) as shown in this map.

Heme biosynthesis, plants and bacteria, glutamate => heme (module M00121, complete in this genome):
Step 1: L-Glutamate => L-Glutamyl-tRNA(Glu). tRNA(Glu) + L-Glutamate + ATP <=> L-Glutamyl-tRNA(Glu) + Diphosphate + AMP (R05578, EC 6.1.1.17). Catalysed by glutamyl-tRNA synthetase: A8C56_00065.
Step 2: L-Glutamyl-tRNA(Glu) => (S)-4-Amino-5-oxopentanoate. L-Glutamyl-tRNA(Glu) + NADPH + H+ <=> (S)-4-Amino-5-oxopentanoate + tRNA(Glu) + NADP+ (R04109, EC 1.2.1.70). Catalysed by glutamyl-tRNA reductase: A8C56_23170.
Step 3: (S)-4-Amino-5-oxopentanoate => 5-Aminolevulinate. 5-Aminolevulinate <=> (S)-4-Amino-5-oxopentanoate (R02272, EC 5.4.3.8). Catalysed by glutamate-1-semialdehyde 2,1-aminomutase: A8C56_22225.
Step 4: 5-Aminolevulinate => Porphobilinogen. 2 5-Aminolevulinate <=> Porphobilinogen + 2 H2O (R00036, EC 4.2.1.24). Catalysed by porphobilinogen synthase: A8C56_23205.
Step 5: Porphobilinogen => Hydroxymethylbilane. 4 Porphobilinogen + H2O <=> Hydroxymethylbilane + 4 Ammonia (R00084, EC 2.5.1.61). Catalysed by hydroxymethylbilane synthase: A8C56_23175.
Step 6: Hydroxymethylbilane => Uroporphyrinogen III. Hydroxymethylbilane <=> Uroporphyrinogen III + H2O (R03165, EC 4.2.1.75). Catalysed by uroporphyrinogen-III synthase: A8C56_01840, A8C56_23180.
Step 7: Uroporphyrinogen III => Coproporphyrinogen III. Uroporphyrinogen III <=> Coproporphyrinogen III + 4 CO2 (R03197, EC 4.1.1.37). Catalysed by uroporphyrinogen decarboxylase: A8C56_23185.
Step 8: Coproporphyrinogen III => Protoporphyrinogen IX. Coproporphyrinogen III + Oxygen <=> Protoporphyrinogen IX + 2 CO2 + 2 H2O (R03220, EC 1.3.3.3). Catalysed by coproporphyrinogen III oxidase: A8C56_23195.
Step 9: Protoporphyrinogen IX => Protoporphyrin. Protoporphyrinogen IX + 3 Acceptor <=> Protoporphyrin + 3 Reduced acceptor (R12605, EC 1.3.99.-). Catalysed by protoporphyrinogen IX oxidase: A8C56_23135.
Step 10: Protoporphyrin => Heme. Protoporphyrin + Fe2+ <=> Heme + 2 H+ (R00310, EC 4.98.1.1). Catalysed by protoporphyrin/coproporphyrin ferrochelatase: A8C56_23160.

Further reactions:
* Uroporphyrinogen III => Precorrin 2. 2 S-Adenosyl-L-methionine + Uroporphyrinogen III <=> 2 S-Adenosyl-L-homocysteine + Precorrin 2 (R03194, EC 2.1.1.107). Catalysed by uroporphyrin-III C-methyltransferase: A8C56_01245, A8C56_19025.
* Cob(II)yrinate a,c diamide => Adenosyl cobyrinate a,c diamide. 2 ATP + 2 Cob(II)yrinate a,c diamide + [Reduced NADPH---hemoprotein reductase] <=> 2 Triphosphate + 2 Adenosyl cobyrinate a,c diamide + [Oxidized NADPH---hemoprotein reductase] (R12184, EC 2.5.1.17). Catalysed by cob(I)alamin adenosyltransferase: A8C56_15865.
* Coproporphyrin III => Fe-coproporphyrin III. Fe-coproporphyrin III + 2 H+ <=> Coproporphyrin III + Fe2+ (R11329, EC 4.99.1.9). Catalysed by protoporphyrin/coproporphyrin ferrochelatase: A8C56_23160.
* Cob(I)yrinate a,c diamide => Adenosyl cobyrinate a,c diamide. Cob(I)yrinate a,c diamide + ATP <=> Adenosyl cobyrinate a,c diamide + Triphosphate (R05220, EC 2.5.1.17). Catalysed by cob(I)alamin adenosyltransferase: A8C56_15865.
* Uroporphyrinogen I => Coproporphyrinogen I. Uroporphyrinogen I <=> Coproporphyrinogen I + 4 CO2 (R04972, EC 4.1.1.37). Catalysed by uroporphyrinogen decarboxylase: A8C56_23185.
* Protoporphyrin => Magnesium protoporphyrin. ATP + Protoporphyrin + Magnesium cation + H2O <=> ADP + Orthophosphate + Magnesium protoporphyrin + 2 H+ (R03877, EC 6.6.1.1). Catalysed by magnesium chelatase subunit I: A8C56_15145.
* Heme => Heme O. Heme + H2O + trans,trans-Farnesyl diphosphate <=> Heme O + Diphosphate (R07411, EC 2.5.1.141). Catalysed by heme o synthase: A8C56_23110.
* Heme O => Heme A. Heme O + H2O + 2 Acceptor <=> Heme A + 2 Reduced acceptor (R07412, EC 1.17.99.9). Catalysed by heme a synthase: A8C56_19570.
* Cob(I)alamin => Cobamide coenzyme. ATP + Cob(I)alamin <=> Triphosphate + Cobamide coenzyme (R01492, EC 2.5.1.17). Catalysed by cob(I)alamin adenosyltransferase: A8C56_15865.
* Cobinamide => Adenosyl cobinamide. ATP + Cobinamide <=> Triphosphate + Adenosyl cobinamide (R07268, EC 2.5.1.17). Catalysed by cob(I)alamin adenosyltransferase: A8C56_15865.

Modules complete in this genome:
* Heme biosynthesis, plants and bacteria, glutamate => heme (M00121)
